Organism: Bacillus gaemokensis. Proteins placed by automatic annotation (unreviewed entries).

Sub-pathway: phosphatidylglycerol from CDP-diacylglycerol
Step 1 of 2: CDP-diacylglycerol--glycerol-3-phosphate 1-phosphatidyltransferase (EC 2.7.8.5). Genes: BAGA_00080 (A0A073KEH9)
  a CDP-1,2-diacyl-sn-glycerol + sn-glycerol 3-phosphate = a 1,2-diacyl-sn-glycero-3-phospho-(1'-sn-glycero-3'-phosphate) + CMP + H(+) [RHEA:12593]

Pathway: phosphatidylglycerol biosynthesis (phospholipid metabolism) in Bacillus gaemokensis.
